Naumovozyma_castellii (Yeast-Species-GEMs, models): Butanoate metabolism
Organism: Naumovozyma castellii
10 reactions and 9 genes.

- (R,R)-2,3-butanediol + NAD <=> (R)-acetoin + H+ + NADH in the cytoplasm. (R,R)-butanediol dehydrogenase (EC 1.1.1.4), encoded by G0V777_NAUCC. KEGG R02946; MetaNetX MNXR107844.
- 2-oxobutanoate + H+ + pyruvate => (S)-2-acetyl-2-hydroxybutanoate + CO2 in the mitochondrion. 2-aceto-2-hydroxybutanoate synthase (EC 2.2.1.6), encoded by (G0VDA9_NAUCC and NCAS0F01500 [G0VGL3_NAUCC]) or (G0VDA9_NAUCC and NCAS0A04320 [G0V698_NAUCC]) or NCAS0F01500 [G0VGL3_NAUCC] or NCAS0A04320 [G0V698_NAUCC]. KEGG R08648; MetaNetX MNXR95260.
- H+ + 2 pyruvate => 2-acetyllactic acid + CO2 in the mitochondrion. acetolactate synthase (EC 2.2.1.6), encoded by (G0VDA9_NAUCC and NCAS0F01500 [G0VGL3_NAUCC]) or (G0VDA9_NAUCC and NCAS0A04320 [G0V698_NAUCC]) or NCAS0F01500 [G0VGL3_NAUCC] or NCAS0A04320 [G0V698_NAUCC]. KEGG R00006; MetaNetX MNXR106335.
- 2 acetyl-CoA <=> acetoacetyl-CoA + CoA in the cytoplasm. acetyl-CoA C-acetyltransferase (EC 2.3.1.9), encoded by G0VCN0_NAUCC. MetaNetX MNXR95194.
- acetoacetyl-CoA + acetyl-CoA + H2O => 3-hydroxy-3-methylglutaryl-CoA + CoA + H+ in the cytoplasm. hydroxymethylglutaryl CoA synthase (EC 2.3.3.10), encoded by G0VBZ8_NAUCC. KEGG R01978; MetaNetX MNXR107257.
- 2 acetyl-CoA <=> acetoacetyl-CoA + CoA in the mitochondrion. acetyl-CoA C-acetyltransferase (EC 2.3.1.9), encoded by G0VCN0_NAUCC. MetaNetX MNXR95194.
- acetoacetyl-CoA + acetyl-CoA + H2O => 3-hydroxy-3-methylglutaryl-CoA + CoA + H+ in the mitochondrion. hydroxymethylglutaryl CoA synthase (EC 2.3.3.10), encoded by G0VBZ8_NAUCC. KEGG R01978; MetaNetX MNXR107257.
- 2-oxoglutarate + gamma-aminobutyrate => L-glutamate + succinic semialdehyde in the cytoplasm. 4-aminobutyrate transaminase (EC 2.6.1.19), encoded by G0V5L3_NAUCC. KEGG R01648; MetaNetX MNXR95186.
- H+ + L-glutamate => CO2 + gamma-aminobutyrate in the cytoplasm. glutamate decarboxylase (EC 4.1.1.15), encoded by G0VC50_NAUCC. KEGG R00261; MetaNetX MNXR95942.
- H2O + NADP(+) + succinic semialdehyde => 2 H+ + NADPH + succinate in the cytoplasm. succinate-semialdehyde dehydrogenase (NADP) (EC 1.2.1.16), encoded by G0VFE9_NAUCC. KEGG R00714; MetaNetX MNXR104541.